Amino Acid Metabolism in Caldanaerobius fijiensis DSM 17918
Subsystem of EMBL GEMs Caldanaerobius fijiensis DSM 17918, a genome-scale metabolic model of Caldanaerobius fijiensis DSM 17918. It holds 4 reactions and 5 genes.
The model file names no subsystems; reactions are grouped by the subsystem or pathway that their identifiers have in BiGG, VMH, KEGG or MetaCyc, so a group may be only a fragment of its pathway.

- ATP + CoA + 4-Hydroxyphenylacetate -> AMP + Diphosphate + 4 Hydroxyphenylacetyl CoA C29H42N7O18P3S in the cytosol. Phenylacetate-CoA ligase (hydroxyphenylacetate) (EC 6.2.1.-), encoded by WP_073341255.1.
- ATP + CoA + Indole 3 acetate -> AMP + Diphosphate + S-2-(indol-3-yl)acetyl-CoA in the cytosol. Phenylacetate-CoA ligase (indoleacetate), encoded by WP_073341255.1.
- Glyceraldehyde 3-phosphate + L-Glutamine + Alpha-D-Ribose 5-phosphate -> L-Glutamate + H+ + 3 H2O + Phosphate + Pyridoxal 5'-phosphate in the cytosol. Pyridoxal-5-phosphate synthase, encoded by WP_073344132.1 and WP_073344224.1.
- N2-Acetyl-L-ornithine + L-Glutamate <-> N-Acetyl-L-glutamate + Ornithine in the cytosol. Ornithine transacetylase (EC 2.3.1.35), encoded by WP_073343766.1 or WP_073346353.1.

Genes: WP_073343766.1, WP_073346353.1, WP_073341255.1, WP_073344132.1, WP_073344224.1